1-deoxy-D-xylulose 5-phosphate biosynthesis in Tangfeifania diversioriginum

Class: Metabolic intermediate biosynthesis. Proteins placed by automatic annotation (unreviewed entries).

Sub-pathway: 1-deoxy-D-xylulose 5-phosphate from D-glyceraldehyde 3-phosphate and pyruvate
Step 1 of 1: 1-deoxy-D-xylulose-5-phosphate synthase (EC 2.2.1.7). Genes: dxs (SAMN05444280_15017, A0A1M6P1L1)
  D-glyceraldehyde 3-phosphate + pyruvate + H(+) = 1-deoxy-D-xylulose 5-phosphate + CO2 [RHEA:12605]
